Mureine biosynthesis in Empedobacter falsenii 1681-1

Genome GCF_013488205.1 (Bacteroidota); 11 of 11 orthologous groups present.

- MurA, UDP-N-acetylglucosamine enolpyruvyl transferase (COG0766; EC 2.5.1.7): FH779_RS06170 (WP_180906395.1, 436 aa)
- MurB, UDP-N-acetylmuramate dehydrogenase (COG0812; 1.3.1.98): FH779_RS06065 (WP_180906378.1, 339 aa)
- MurC, UDP-N-acetylmuramate-alanine ligase (COG0773; EC 6.3.2.8): FH779_RS12300 (WP_180904923.1, 450 aa), FH779_RS14030 (WP_180905151.1, 446 aa)
- MurD, UDP-N-acetylmuramoylalanine-D-glutamate ligase (COG0771; EC 6.3.2.9): FH779_RS14045 (WP_180905154.1, 444 aa)
- MurE, UDP-N-acetylmuramyl tripeptide synthase (COG0769; EC 6.3.2.13): FH779_RS07435 (WP_038330341.1, 869 aa), FH779_RS14055 (WP_180905155.1, 487 aa)
- MurF, UDP-N-acetylmuramyl pentapeptide synthase (COG0770; EC 6.3.2.10): FH779_RS10060 (WP_180904569.1, 426 aa), FH779_RS17045 (WP_180905549.1, 821 aa)
- Rfe, UDP-N-acetylmuramyl pentapeptide phosphotransferase/UDP-N-acetylglucosamine-1-phosphate transferase (COG0472; EC 2.7.8.13): FH779_RS02020 (WP_180905883.1, 367 aa), FH779_RS14050 (WP_125349644.1, 413 aa)
- MurG, UDP-N-acetylglucosamine:LPS N-acetylglucosamine transferase (COG0707; EC 2.4.1.227): FH779_RS14035 (WP_180905152.1, 368 aa)
- MurI, Glutamate racemase (COG0796; EC 5.1.1.3): FH779_RS03355 (WP_180906044.1, 269 aa), FH779_RS09395 (WP_180904467.1, 269 aa)
- DdlA, D-alanine-D-alanine ligase (COG1181; EC 6.3.2.4): FH779_RS07435 (WP_038330341.1, 869 aa), FH779_RS13210 (WP_180905041.1, 329 aa)
- Alr, Alanine racemase (COG0787; EC 5.1.1.1): FH779_RS17045 (WP_180905549.1, 821 aa)
